Clusters of the STRING functional association network
Organism: Brachypodium distachyon

Galactose catabolism, and Lactose permease-like: LOC100841319, LOC100843465, LOC100829682, I1GL87_BRADI, I1GMY3_BRADI, I1GRE7_BRADI, I1GRV1_BRADI, I1GT18_BRADI, I1GTA1_BRADI, I1H2P8_BRADI, I1H502_BRADI, I1H9B0_BRADI, I1I1S9_BRADI, I1I2W4_BRADI, I1I8T7_BRADI, I1IAV4_BRADI, I1IXD4_BRADI, I1IYG2_BRADI
Galactose catabolism, and Gfo/Idh/MocA-like oxidoreductase, N-terminal: LOC100843465, LOC100829682, I1GL87_BRADI, I1GMY3_BRADI, I1GTA1_BRADI, I1H2P8_BRADI, I1H502_BRADI, I1I1S9_BRADI, I1I2W4_BRADI, I1I8T7_BRADI, I1IAV4_BRADI
Mixed, incl. Mevalonate/galactokinase, and Polysome binding: LOC100843465, LOC100829682, I1GL87_BRADI, I1I2W4_BRADI, I1I8T7_BRADI
Lactose permease-like, and Pentose catabolic process: I1GRE7_BRADI, I1GRV1_BRADI, I1GT18_BRADI, I1H9B0_BRADI, I1IYG2_BRADI
GPI anchor metabolic process, and Oligosaccharide-lipid intermediate biosynthetic process: LOC100836598, LOC100839061, LOC100842149, LOC100842770, A0A0Q3G7F4, LOC100830072, LOC100834872, LOC100821356, LOC100834107, A0A0Q3KTJ3, LOC100838439, LOC100831174, A0A0Q3NFX5, A0A2K2D9H3, A0A2K2DVV1, I1GLI9_BRADI, I1GMQ8_BRADI, I1GQQ5_BRADI, I1GRH7_BRADI, I1GSL2_BRADI, I1GW51_BRADI, I1GWU0_BRADI, I1GZN0_BRADI, I1H4S5_BRADI, I1H512_BRADI, I1H5W5_BRADI, I1H908_BRADI, I1HAG6_BRADI, I1HCF7_BRADI, I1HD63_BRADI, I1HMK1_BRADI, I1HQF3_BRADI, I1HUD9_BRADI, I1HW88_BRADI, I1HX55_BRADI, I1HYS5_BRADI, I1I493_BRADI, I1I9K8_BRADI, I1IBQ0_BRADI, I1ICR1_BRADI, I1ICT2_BRADI, I1IH32_BRADI, I1IHS8_BRADI, I1II94_BRADI, I1IIZ0_BRADI, I1ILR8_BRADI, I1ILX2_BRADI, I1ISX4_BRADI, I1J3D9_BRADI
GPI anchor metabolic process: LOC100836598, LOC100842149, LOC100842770, A0A0Q3G7F4, LOC100821356, LOC100834107, A0A0Q3KTJ3, LOC100831174, A0A0Q3NFX5, A0A2K2DVV1, I1GMQ8_BRADI, I1GQQ5_BRADI, I1GSL2_BRADI, I1GW51_BRADI, I1GWU0_BRADI, I1GZN0_BRADI, I1H4S5_BRADI, I1H512_BRADI, I1HAG6_BRADI, I1HQF3_BRADI, I1HUD9_BRADI, I1HW88_BRADI, I1HYS5_BRADI, I1I493_BRADI, I1IBQ0_BRADI, I1IHS8_BRADI, I1II94_BRADI, I1IIZ0_BRADI, I1ILR8_BRADI, I1ILX2_BRADI, I1ISX4_BRADI, I1J3D9_BRADI
Glycosylphosphatidylinositol (GPI)-anchor biosynthesis: LOC100836598, LOC100842149, LOC100842770, A0A0Q3G7F4, LOC100821356, LOC100834107, A0A0Q3KTJ3, LOC100831174, A0A2K2DVV1, I1GMQ8_BRADI, I1GSL2_BRADI, I1GW51_BRADI, I1H512_BRADI, I1HQF3_BRADI, I1HUD9_BRADI, I1HW88_BRADI, I1HYS5_BRADI, I1I493_BRADI, I1IBQ0_BRADI, I1IHS8_BRADI, I1II94_BRADI, I1IIZ0_BRADI, I1ILR8_BRADI, I1ILX2_BRADI, I1ISX4_BRADI, I1J3D9_BRADI
Synthesis of glycosylphosphatidylinositol (GPI): LOC100836598, LOC100842149, LOC100842770, A0A0Q3G7F4, LOC100821356, LOC100834107, A0A2K2DVV1, I1GMQ8_BRADI, I1GW51_BRADI, I1H512_BRADI, I1HW88_BRADI, I1I493_BRADI, I1IBQ0_BRADI, I1II94_BRADI, I1ILX2_BRADI, I1ISX4_BRADI, I1J3D9_BRADI
Synthesis of glycosylphosphatidylinositol (GPI): LOC100842149, A0A0Q3G7F4, LOC100834107, I1GMQ8_BRADI, I1GW51_BRADI, I1H512_BRADI, I1I493_BRADI, I1IBQ0_BRADI, I1ILX2_BRADI, I1J3D9_BRADI
Synthesis of glycosylphosphatidylinositol (GPI): LOC100842149, LOC100834107, I1GMQ8_BRADI, I1IBQ0_BRADI, I1ILX2_BRADI
Glycolipid mannosyltransferase activity, and Type I phosphodiesterase / nucleotide pyrophosphatase: LOC100836598, LOC100842770, I1HW88_BRADI, I1II94_BRADI, I1ISX4_BRADI
Protein localization to cell surface, and GPI transamidase component Gaa1: I1GSL2_BRADI, I1HQF3_BRADI, I1HUD9_BRADI, I1HYS5_BRADI, I1ILR8_BRADI
Oligosaccharide-lipid intermediate biosynthetic process, and Biological process involved in intraspecies interaction between organisms: LOC100839061, LOC100830072, LOC100834872, LOC100838439, A0A2K2D9H3, I1GLI9_BRADI, I1GRH7_BRADI, I1H5W5_BRADI, I1H908_BRADI, I1HCF7_BRADI, I1HD63_BRADI, I1HMK1_BRADI, I1HX55_BRADI, I1I9K8_BRADI, I1ICR1_BRADI, I1ICT2_BRADI, I1IH32_BRADI
Oligosaccharide-lipid intermediate biosynthetic process, and Glycosyl transferase 4-like domain: LOC100830072, A0A2K2D9H3, I1GLI9_BRADI, I1GRH7_BRADI, I1H5W5_BRADI, I1H908_BRADI, I1HCF7_BRADI, I1HD63_BRADI, I1HMK1_BRADI, I1I9K8_BRADI, I1ICR1_BRADI, I1ICT2_BRADI
Dolichol-linked oligosaccharide biosynthetic process, and Glycosyl transferase 4-like domain: A0A2K2D9H3, I1GRH7_BRADI, I1H908_BRADI, I1HMK1_BRADI, I1I9K8_BRADI, I1ICT2_BRADI
Glycosyl transferase, ALG6/ALG8, and GPI mannosyltransferase: LOC100830072, I1GLI9_BRADI, I1H5W5_BRADI, I1HCF7_BRADI, I1HD63_BRADI, I1ICR1_BRADI
Mixed, incl. UDP-galactosyltransferase activity, and Phosphotransferase activity, paired acceptors: LOC100846469, A0A0Q3GYX4, LOC100822570, A0A0Q3KAI7, A0A0Q3LH31, LOC112269353, LOC100841440, A0A2K2D513, A0A2K2DUC6, C3SAA1_BRADI, I1GKL9_BRADI, I1GQZ2_BRADI, I1H1G0_BRADI, I1H266_BRADI, I1H2H6_BRADI, I1H4T8_BRADI, I1H637_BRADI, I1HFQ6_BRADI, I1HVD0_BRADI, I1I0H0_BRADI, I1I2E8_BRADI, I1I2R7_BRADI, I1I6T1_BRADI, I1IAB1_BRADI, I1IND5_BRADI, I1IQ84_BRADI, I1IXK9_BRADI, I1IXL4_BRADI, I1IZT5_BRADI
Mixed, incl. UDP-galactosyltransferase activity, and Protein-L-isoaspartate(D-aspartate) O-methyltransferase: LOC100846469, LOC100822570, A0A0Q3KAI7, A0A0Q3LH31, A0A2K2D513, A0A2K2DUC6, C3SAA1_BRADI, I1GKL9_BRADI, I1GQZ2_BRADI, I1H266_BRADI, I1H4T8_BRADI, I1H637_BRADI, I1HFQ6_BRADI, I1HVD0_BRADI, I1I0H0_BRADI, I1I2E8_BRADI, I1I6T1_BRADI, I1IAB1_BRADI, I1IND5_BRADI, I1IQ84_BRADI, I1IXL4_BRADI
UDP-galactosyltransferase activity, and Protein-L-isoaspartate(D-aspartate) O-methyltransferase: LOC100846469, LOC100822570, A0A0Q3LH31, A0A2K2D513, C3SAA1_BRADI, I1GQZ2_BRADI, I1H637_BRADI, I1HFQ6_BRADI, I1I6T1_BRADI, I1IAB1_BRADI, I1IND5_BRADI, I1IQ84_BRADI, I1IXL4_BRADI
Inositol 3-alpha-galactosyltransferase activity, and RmlD substrate binding domain: LOC100822570, I1GQZ2_BRADI, I1H637_BRADI, I1HFQ6_BRADI, I1I6T1_BRADI, I1IAB1_BRADI
Digalactosyldiacylglycerol synthase 1/2, and Glycoside hydrolase family 1, active site: A0A0Q3LH31, C3SAA1_BRADI, I1IND5_BRADI, I1IQ84_BRADI, I1IXL4_BRADI
Mixed, incl. Haem oxygenase, and PGR5-like protein 1: A0A0Q3KAI7, A0A2K2DUC6, I1GKL9_BRADI, I1H4T8_BRADI, I1I2E8_BRADI
Phosphotransferase activity, paired acceptors, and NDP-glucose-starch glucosyltransferase activity: A0A0Q3GYX4, LOC112269353, LOC100841440, I1H1G0_BRADI, I1H2H6_BRADI
Mixed, incl. pfkB family carbohydrate kinase, and Chloroplast nucleoid: LOC100838494, LOC100835778, LOC100839470, LOC100843896, LOC100827047, LOC100835709, LOC100836393, LOC100837151, A0A0Q3KLI7, A0A0Q3QJM4, A0A2K2CQ26, A0A2K2DHB4, A0A2K2DQQ6, I1GKR9_BRADI, I1GLG1_BRADI, I1GQE5_BRADI, I1GXM8_BRADI, I1H5B3_BRADI, I1H842_BRADI, I1H9E2_BRADI, I1HB51_BRADI, I1HBW4_BRADI, I1HCW7_BRADI, I1HFM0_BRADI, I1HQS7_BRADI, I1HR49_BRADI, I1HS21_BRADI, I1HS86_BRADI, I1HSA8_BRADI, I1HT06_BRADI, I1HT89_BRADI, I1HUB2_BRADI, I1HV92_BRADI, I1I058_BRADI, I1I331_BRADI, I1I4G8_BRADI, I1I4I9_BRADI, I1I5Z1_BRADI, I1I625_BRADI, I1I6D6_BRADI, I1I6R7_BRADI, I1IG63_BRADI, I1ILU8_BRADI, I1IP92_BRADI, I1IUT8_BRADI, I1J321_BRADI
Mixed, incl. pfkB family carbohydrate kinase, and Plastid-encoded plastid RNA polymerase complex: LOC100827047, A0A0Q3KLI7, A0A0Q3QJM4, A0A2K2CQ26, I1GKR9_BRADI, I1GLG1_BRADI, I1GQE5_BRADI, I1GXM8_BRADI, I1H842_BRADI, I1H9E2_BRADI, I1HB51_BRADI, I1HCW7_BRADI, I1HFM0_BRADI, I1HQS7_BRADI, I1HS21_BRADI, I1HT06_BRADI, I1HUB2_BRADI, I1I058_BRADI, I1I4G8_BRADI, I1I4I9_BRADI, I1I5Z1_BRADI, I1I625_BRADI, I1I6D6_BRADI, I1I6R7_BRADI, I1ILU8_BRADI
Mixed, incl. Plastid-encoded plastid RNA polymerase complex, and Chloroplast nucleoid: A0A0Q3QJM4, A0A2K2CQ26, I1GKR9_BRADI, I1GLG1_BRADI, I1GQE5_BRADI, I1H842_BRADI, I1HFM0_BRADI, I1HQS7_BRADI, I1HS21_BRADI, I1HT06_BRADI, I1HUB2_BRADI, I1I4G8_BRADI, I1I5Z1_BRADI, I1I6D6_BRADI, I1I6R7_BRADI, I1ILU8_BRADI
Mixed, incl. Plastid-encoded plastid RNA polymerase complex, and Mur ligase, central: A0A2K2CQ26, I1GLG1_BRADI, I1GQE5_BRADI, I1H842_BRADI, I1HFM0_BRADI, I1HQS7_BRADI, I1HS21_BRADI, I1HUB2_BRADI, I1I4G8_BRADI, I1I5Z1_BRADI, I1I6R7_BRADI
Plastid-encoded plastid RNA polymerase complex, and Thioredoxin-like: I1GLG1_BRADI, I1GQE5_BRADI, I1HS21_BRADI, I1HUB2_BRADI, I1I4G8_BRADI, I1I6R7_BRADI
Mixed, incl. Thioredoxin-like fold domain-containing protein MRL7/MRL7L, and Carbohydrate/purine kinase, PfkB, conserved site: A0A0Q3QJM4, I1GKR9_BRADI, I1HT06_BRADI, I1I6D6_BRADI, I1ILU8_BRADI
pfkB family carbohydrate kinase: LOC100827047, A0A0Q3KLI7, I1GXM8_BRADI, I1H9E2_BRADI, I1I058_BRADI
Mixed, incl. Glycosyl hydrolase, five-bladed beta-propellor domain superfamily, and Villin headpiece domain: LOC100838494, LOC100835778, LOC100839470, LOC100843896, LOC100835709, LOC100836393, LOC100837151, A0A2K2DHB4, A0A2K2DQQ6, I1H5B3_BRADI, I1HBW4_BRADI, I1HR49_BRADI, I1HS86_BRADI, I1HSA8_BRADI, I1HT89_BRADI, I1HV92_BRADI, I1I331_BRADI, I1IG63_BRADI, I1IP92_BRADI, I1IUT8_BRADI, I1J321_BRADI
Mixed, incl. Transcription factor DIVARICATA-like, and SNARE associated Golgi protein: LOC100835709, LOC100837151, I1HBW4_BRADI, I1HS86_BRADI, I1HV92_BRADI, I1I331_BRADI, I1IG63_BRADI
Mixed, incl. Glycosyl hydrolases family 32, and Fibronectin type III-like domain: LOC100838494, LOC100835778, LOC100839470, LOC100843896, LOC100836393, A0A2K2DHB4, A0A2K2DQQ6, I1IP92_BRADI, I1IUT8_BRADI, I1J321_BRADI
Glycosyl hydrolase, five-bladed beta-propellor domain superfamily, and Hexokinase: LOC100838494, LOC100835778, A0A2K2DQQ6, I1IUT8_BRADI, I1J321_BRADI
Mixed, incl. Amino acid/polyamine transporter I, and Chorismate biosynthetic process: LOC100843715, LOC100832752, A0A0Q3IXD4, LOC100844062, LOC100835430, LOC100820846, LOC100839269, LOC100834447, LOC100835645, A0A2K2DH37, A0A2K2DPY1, A0A2K2DVE4, I1GNB6_BRADI, I1GPX0_BRADI, I1GQ24_BRADI, I1GSB3_BRADI, I1GX39_BRADI, I1GYA7_BRADI, I1H3Z5_BRADI, I1H4W3_BRADI, I1H528_BRADI, I1H5E8_BRADI, I1H8N6_BRADI, I1HD70_BRADI, I1HEH2_BRADI, I1HLU0_BRADI, I1HLU1_BRADI, I1HMG4_BRADI, I1HP94_BRADI, I1HQ44_BRADI, I1HTI6_BRADI, I1HV54_BRADI, I1HV55_BRADI, I1I1B0_BRADI, I1I470_BRADI, I1I688_BRADI, I1I809_BRADI, I1IC75_BRADI, I1IG97_BRADI, I1IGG6_BRADI, I1IH56_BRADI, I1II45_BRADI, I1IIQ3_BRADI, I1ISA6_BRADI, I1ISN0_BRADI, I1IU85_BRADI, I1IWL4_BRADI, I1IXW5_BRADI, I1IZR7_BRADI, I1J079_BRADI
Mixed, incl. Amino acid/polyamine transporter I, and Chorismate biosynthetic process: LOC100832752, A0A0Q3IXD4, LOC100844062, LOC100835430, LOC100820846, LOC100839269, LOC100834447, LOC100835645, A0A2K2DH37, A0A2K2DPY1, A0A2K2DVE4, I1GNB6_BRADI, I1GPX0_BRADI, I1GQ24_BRADI, I1GSB3_BRADI, I1GX39_BRADI, I1GYA7_BRADI, I1H3Z5_BRADI, I1H4W3_BRADI, I1H528_BRADI, I1H8N6_BRADI, I1HD70_BRADI, I1HEH2_BRADI, I1HLU0_BRADI, I1HLU1_BRADI, I1HMG4_BRADI, I1HTI6_BRADI, I1HV54_BRADI, I1I1B0_BRADI, I1I470_BRADI, I1I688_BRADI, I1I809_BRADI, I1IC75_BRADI, I1IG97_BRADI, I1IGG6_BRADI, I1IH56_BRADI, I1II45_BRADI, I1IIQ3_BRADI, I1ISA6_BRADI, I1ISN0_BRADI, I1IU85_BRADI, I1IWL4_BRADI, I1J079_BRADI
Amino acid/polyamine transporter I, and Digestion of dietary carbohydrate: LOC100844062, LOC100820846, LOC100839269, LOC100835645, I1GPX0_BRADI, I1GQ24_BRADI, I1GYA7_BRADI, I1H3Z5_BRADI, I1H528_BRADI, I1H8N6_BRADI, I1HD70_BRADI, I1HMG4_BRADI, I1HTI6_BRADI, I1HV54_BRADI, I1I1B0_BRADI, I1I470_BRADI, I1IC75_BRADI, I1IG97_BRADI, I1IGG6_BRADI, I1IH56_BRADI, I1ISN0_BRADI, I1IU85_BRADI, I1J079_BRADI
Amino acid/polyamine transporter I: LOC100844062, LOC100820846, LOC100839269, LOC100835645, I1GQ24_BRADI, I1GYA7_BRADI, I1H528_BRADI, I1HD70_BRADI, I1I1B0_BRADI, I1I470_BRADI, I1IG97_BRADI, I1IGG6_BRADI, I1IH56_BRADI, I1ISN0_BRADI, I1IU85_BRADI, I1J079_BRADI
Amino acid/polyamine transporter I: LOC100844062, LOC100820846, LOC100839269, LOC100835645, I1GYA7_BRADI, I1H528_BRADI, I1I470_BRADI, I1IH56_BRADI, I1ISN0_BRADI, I1IU85_BRADI, I1J079_BRADI
Polyamine transporter RMV1-like, and C-terminus of AA_permease: LOC100820846, LOC100839269, I1H528_BRADI, I1IH56_BRADI, I1IU85_BRADI, I1J079_BRADI
